7,8-dihydroneopterin triphosphate biosynthesis in Lipingzhangella halophila

Class: Cofactor biosynthesis. Proteins placed by automatic annotation (unreviewed entries).

Sub-pathway: 7,8-dihydroneopterin triphosphate from GTP
Step 1 of 1: GTP cyclohydrolase I (EC 3.5.4.16). Genes: folE (F4561_000065, A0A7W7RC19)
  GTP + H2O = 7,8-dihydroneopterin 3'-triphosphate + formate + H(+) [RHEA:17473]
